Tyrosine metabolism - Cytobacillus pseudoceanisediminis
KEGG pathway cpss00350
Organism: Cytobacillus pseudoceanisediminis (Prokaryotes > Bacteria > Bacilli > Cytobacillus)
Derived from the reference map by orthology, which does not show that the pathway is active here.
Only part of this genome's gene assignments is listed here.
Class: Metabolism > Amino acid metabolism

Reactions
* L-Tyrosine <=> 3-(4-Hydroxyphenyl)pyruvate. L-Tyrosine + 2-Oxoglutarate <=> 3-(4-Hydroxyphenyl)pyruvate + L-Glutamate (R00734, EC 2.6.1.9). Catalysed by histidinol-phosphate aminotransferase: hisC (M5V91_01510), hisC (M5V91_09295).
* L-Tyrosine => 3-(4-Hydroxyphenyl)pyruvate. L-Tyrosine + H2O + Oxygen <=> 3-(4-Hydroxyphenyl)pyruvate + Ammonia + Hydrogen peroxide (R00729, EC 1.4.3.2). Catalysed by L-amino-acid oxidase: M5V91_04540.
* 3-(4-Hydroxyphenyl)pyruvate => Homogentisate. 3-(4-Hydroxyphenyl)pyruvate + Oxygen <=> Homogentisate + CO2 (R02521, EC 1.13.11.27). Catalysed by 4-hydroxyphenylpyruvate dioxygenase: hppD (M5V91_09300).
* 3,4-Dihydroxyphenylethyleneglycol <=> 3,4-Dihydroxymandelaldehyde. 3,4-Dihydroxyphenylethyleneglycol + NAD+ <=> 3,4-Dihydroxymandelaldehyde + NADH + H+ (R04880, EC 1.1.1.1). Catalysed by S-(hydroxymethyl)glutathione dehydrogenase / alcohol dehydrogenase: M5V91_16590.
